Cobalamine/B12 biosynthesis in Halioglobus maricola IMCC14385

Genome GCF_009388985.1 (Gammaproteobacteria); 6 of 24 orthologous groups present.

- CysG, Uroporphyrinogen-III C-methyltransferase (COG0007; EC 2.1.1.107): EY643_RS10110 (WP_152662095.1, 460 aa)
  uroporphyrinogen III + 2 S-adenosyl-L-methionine = precorrin-2 + 2 S-adenosyl-L-homocysteine + H(+)
- BtuR, ATP:corrinoid adenosyltransferase (COG2109; EC 2.5.1.17): EY643_RS08235 (WP_240732896.1, 189 aa)
  (1) 2 cob(II)alamin + reduced [electron-transfer flavoprotein] + 2 ATP = 2 adenosylcob(III)alamin + 2 triphosphate + oxidized [electron-transfer flavoprotein] + 3 H(+). (2) 2 cob(II)yrinate a,c diamide + reduced [electron-transfer flavoprotein] + 2 ATP = 2 adenosylcob(III)yrinate a,c-diamide + 2 triphosphate + oxidized [electron-transfer flavoprotein] + 3 H(+)
- CobQ, Cobyric acid synthase (COG1492; EC 6.3.5.10): EY643_RS08230 (WP_152661747.1, 500 aa)
  adenosylcob(III)yrinate a,c-diamide + 4 L-glutamine + 4 ATP + 4 H2O = adenosylcob(III)yrate + 4 L-glutamate + 4 ADP + 4 phosphate + 4 H(+)
- CobU, Adenosyl cobinamide kinase/adenosyl cobinamide phosphate guanylyltransferase (COG2087; EC 2.7.7.62;EC 2.7.1.156): EY643_RS08215 (WP_152661744.1, 167 aa)
  adenosylcob(III)inamide phosphate + GTP + H(+) = adenosylcob(III)inamide-GDP + diphosphate; (1) adenosylcob(III)inamide + GTP = adenosylcob(III)inamide phosphate + GDP + H(+). (2) adenosylcob(III)inamide + ATP = adenosylcob(III)inamide phosphate + ADP + H(+)
- CobS, Cobalamin synthase CobS (adenosylcobinamide-GDP ribazoletransferase) (COG0368; EC 2.7.8.26): EY643_RS08250 (WP_152661751.1, 262 aa)
  (1) alpha-ribazole + adenosylcob(III)inamide-GDP = adenosylcob(III)alamin + GMP + H(+). (2) alpha-ribazole 5'-phosphate + adenosylcob(III)inamide-GDP = adenosylcob(III)alamin 5'-phosphate + GMP + H(+)
- CobT, NaMN:DMB phosphoribosyltransferase (COG2038; EC 2.4.2.21): EY643_RS08210 (WP_152661743.1, 345 aa)
  5,6-dimethylbenzimidazole + nicotinate beta-D-ribonucleotide = alpha-ribazole 5'-phosphate + nicotinate + H(+)
Not found in this genome: CobF (COG2243), CobJ (COG1010), CobM (COG2875), CobK (COG2099), CobL (COG2241), CobL (COG2242), CobH (COG2082), CobB (COG1797), CobN (COG1429), CobT2 (COG4547), PduO (COG2096), CbiB (COG1270), CobY (COG2266), CbiK (COG4822), SirB (COG2138), CbiG (COG2073), CbiD (COG1903), CbiZ (COG1865)
